Tetrahydrofolate interconversion in Natronoarchaeum philippinense

Class: One-carbon metabolism. Proteins placed by automatic annotation (unreviewed entries).

Member: glycine hydroxymethyltransferase (EC 2.1.2.1). Genes: glyA (SAMN06269185_0777, A0A285N6S2)
  (6R)-5,10-methylene-5,6,7,8-tetrahydrofolate + glycine + H2O = (6S)-5,6,7,8-tetrahydrofolate + L-serine [RHEA:15481]
Member: methenyltetrahydrofolate cyclohydrolase (EC 3.5.4.9); methylenetetrahydrofolate dehydrogenase (NADP(+)) (EC 1.5.1.5). Genes: folD (SAMN06269185_0766, A0A285NAT9)
  (6R)-5,10-methenyltetrahydrofolate + H2O = (6R)-10-formyltetrahydrofolate + H(+) [RHEA:23700]
  (6R)-5,10-methylene-5,6,7,8-tetrahydrofolate + NADP(+) = (6R)-5,10-methenyltetrahydrofolate + NADPH [RHEA:22812]
